Glycolysis in Denitrovibrio acetiphilus DSM 12809

Class: Carbohydrate degradation. Proteins placed by automatic annotation (unreviewed entries).

Sub-pathway: D-glyceraldehyde 3-phosphate and glycerone phosphate from D-glucose
Step 2 of 4: glucose-6-phosphate isomerase (EC 5.3.1.9). Genes: pgi (Dacet_1293, D4H7R6)
  alpha-D-glucose 6-phosphate = beta-D-fructose 6-phosphate [RHEA:11816]
Step 3 of 4: 6-phosphofructokinase (EC 2.7.1.11). Genes: pfkA (Dacet_1153, D4H7C6)
  beta-D-fructose 6-phosphate + ATP = beta-D-fructose 1,6-bisphosphate + ADP + H(+) [RHEA:16109]

Sub-pathway: D-glyceraldehyde 3-phosphate from glycerone phosphate
Step 1 of 1: triose-phosphate isomerase (EC 5.3.1.1). Genes: tpiA (Dacet_2978, D4H724)
  D-glyceraldehyde 3-phosphate = dihydroxyacetone phosphate [RHEA:18585]

Sub-pathway: pyruvate from D-glyceraldehyde 3-phosphate
Step 2 of 5: phosphoglycerate kinase (EC 2.7.2.3). Genes: pgk (Dacet_2916, D4H6J2)
  (2R)-3-phosphoglycerate + ATP = (2R)-3-phospho-glyceroyl phosphate + ADP [RHEA:14801]
Step 3 of 5: phosphoglycerate mutase (2,3-diphosphoglycerate-dependent) (EC 5.4.2.11); phosphoglycerate mutase (2,3-diphosphoglycerate-independent) (EC 5.4.2.12). Genes: gpmI (Dacet_2920, D4H6J6)
  (2R)-2-phosphoglycerate = (2R)-3-phosphoglycerate [RHEA:15901]
Step 4 of 5: phosphopyruvate hydratase (EC 4.2.1.11). Genes: eno (Dacet_0748, D4H5B2)
  (2R)-2-phosphoglycerate = phosphoenolpyruvate + H2O [RHEA:10164]
Step 5 of 5: pyruvate kinase (EC 2.7.1.40). Genes: Dacet_1057 (D4H6W7)
  pyruvate + ATP = phosphoenolpyruvate + ADP + H(+) [RHEA:18157]
